Organism: Candidatus Bandiella numerosa, genome GCF_029981845.1 (Alphaproteobacteria); 1 of 4 orthologous groups of one pathway present.

- GlyA, Glycine/serine hydroxymethyltransferase (COG0112; EC 2.1.2.1): N3Z17_RS03085 (WP_282472542.1, 422 aa)
Not found in this genome: SerA (COG0111), SerC (COG1932), SerB (COG0560)

Pathway or system: Serine biosynthesis.
